L-threonine degradation via propanoate pathway in Megasphaera hutchinsoni

Class: Amino-acid degradation. Proteins placed by automatic annotation (unreviewed entries).

Sub-pathway: propanoate from L-threonine
Step 1 of 4: threonine ammonia-lyase (EC 4.3.1.19). Genes: HMPREF3182_00840 (A0A134CGS9)
  L-threonine = 2-oxobutanoate + NH4(+) [RHEA:22108]
